Organism: Pseudomonas silesiensis. Proteins placed by automatic annotation (unreviewed entries).

Member: phosphatidylglycerol--prolipoprotein diacylglyceryl transferase (EC 2.5.1.145). Genes: lgt (PMA3_28720, A0A191Z1W6)
  L-cysteinyl-[prolipoprotein] + a 1,2-diacyl-sn-glycero-3-phospho-(1'-sn-glycerol) = an S-1,2-diacyl-sn-glyceryl-L-cysteinyl-[prolipoprotein] + sn-glycerol 1-phosphate + H(+) [RHEA:56712]

Pathway: lipoprotein biosynthesis (diacylglyceryl transfer) (protein modification) in Pseudomonas silesiensis.
